Amino acid metabolism > amino acid racemization
Olea europaea, MapMan bin assignment (PLAZA 5.0)

Identifier: 4.3
Parent bin: Amino acid metabolism
Child terms with annotated genes: Amino acid metabolism > amino acid racemization > PLP-dependent serine racemase (1); Amino acid metabolism > amino acid racemization > PLP-independent amino acid racemase (1)

Amino acid metabolism > amino acid racemization > PLP-dependent serine racemase (1):
Oeu009178.1

Amino acid metabolism > amino acid racemization > PLP-independent amino acid racemase (1):
Oeu015961.1
